Organism: Burkholderia territorii. Proteins placed by automatic annotation (unreviewed entries).

Member: alpha,alpha-trehalose-phosphate synthase (UDP-forming) (EC 2.4.1.15). Genes: WT27_17810 (A0A106DYU6), WT27_16675 (A0A119AN46), WT27_29435 (A0A125ACN9)
  D-glucose 6-phosphate + UDP-alpha-D-glucose = alpha,alpha-trehalose 6-phosphate + UDP + H(+) [RHEA:18889]
Member: trehalose-phosphatase (EC 3.1.3.12). Genes: WT27_17815 (A0A125A836)
  alpha,alpha-trehalose 6-phosphate + H2O = alpha,alpha-trehalose + phosphate [RHEA:23420]
Other members. Genes: WT27_15185 (A0A125BSA4)

Pathway: trehalose biosynthesis (glycan biosynthesis) in Burkholderia territorii.
